# One carbon pool by folate - Corynebacterium macclintockiae
KEGG pathway cmal00670
Organism: Corynebacterium macclintockiae (Prokaryotes > Bacteria > Actinomycetota > Corynebacterium)
Projected from a reference pathway through KEGG orthologs, so not all of it need apply to this organism.
Only part of this genome's gene assignments is listed here.
Class: Metabolism > Metabolism of cofactors and vitamins

Methionine degradation (module M00035, partly present):
1) L-Methionine => S-Adenosyl-L-methionine. Orthophosphate + Diphosphate + S-Adenosyl-L-methionine <=> ATP + L-Methionine + H2O (R00177, EC 2.5.1.6). Catalysed by S-adenosylmethionine synthetase: metK (ACMX9P_01835), metK (ACMX9P_05395).
2) S-Adenosyl-L-methionine => S-Adenosyl-L-homocysteine. Reaction R04858.
3) S-Adenosyl-L-homocysteine => L-Homocysteine. S-Adenosyl-L-homocysteine + H2O <=> Adenosine + L-Homocysteine (R00192, EC 3.13.2.1). Catalysed by adenosylhomocysteinase: ahcY (ACMX9P_02345).
4) L-Serine + L-Homocysteine => L-Cystathionine. Reaction R01290.

Further reactions:
Tetrahydrofolate <=> 5,10-Methylenetetrahydrofolate. 5,10-Methylenetetrahydrofolate + Glycine + H2O <=> Tetrahydrofolate + L-Serine (R00945, EC 2.1.2.1). Catalysed by glycine hydroxymethyltransferase: glyA (ACMX9P_03220).
Choline => Betaine aldehyde. Choline + Acceptor <=> Betaine aldehyde + Reduced acceptor (R01025, EC 1.1.99.1). Catalysed by choline dehydrogenase: betA (ACMX9P_04510).
Tetrahydrofolate <=> 5,10-Methylenetetrahydrofolate. [Protein]-S8-aminomethyldihydrolipoyllysine + Tetrahydrofolate <=> Dihydrolipoylprotein + 5,10-Methylenetetrahydrofolate + Ammonia (R04125, EC 2.1.2.10). Catalysed by glycine cleavage system T protein (aminomethyltransferase): gcvT (ACMX9P_09550).
5,10-Methylenetetrahydrofolate <=> Tetrahydrofolate. 5,10-Methylenetetrahydrofolate + dUMP + NADPH + H+ <=> Tetrahydrofolate + dTMP + NADP+ (R06613, EC 2.1.1.148). Catalysed by thymidylate synthase (FAD): thyX (ACMX9P_04790).
5,10-Methylenetetrahydrofolate => 5-Methyltetrahydrofolate. 5-Methyltetrahydrofolate + NAD+ <=> 5,10-Methylenetetrahydrofolate + NADH + H+ (R07168, EC 1.5.1.54). Catalysed by methylenetetrahydrofolate reductase (NADH): metF (ACMX9P_07045).
5,10-Methenyltetrahydrofolate => Folinic acid. Folinic acid <=> 5,10-Methenyltetrahydrofolate + H2O (R02300, EC 2.1.2.10). Catalysed by glycine cleavage system T protein (aminomethyltransferase): gcvT.
5,10-Methenyltetrahydrofolate => Tetrahydrofolate. 5'-Phosphoribosylglycinamide + 5,10-Methenyltetrahydrofolate + H2O <=> 5'-Phosphoribosyl-N-formylglycinamide + Tetrahydrofolate (R04326, EC 2.1.2.2). Catalysed by phosphoribosylglycinamide formyltransferase 1: purN (ACMX9P_02770).
10-Formyltetrahydrofolate <=> Tetrahydrofolate. 10-Formyltetrahydrofolate + 5'-Phosphoribosylglycinamide <=> Tetrahydrofolate + 5'-Phosphoribosyl-N-formylglycinamide (R04325, EC 2.1.2.2). Catalysed by phosphoribosylglycinamide formyltransferase 1: purN.
10-Formyltetrahydrofolate <=> Tetrahydrofolate. 10-Formyltetrahydrofolate + 1-(5'-Phosphoribosyl)-5-amino-4-imidazolecarboxamide <=> Tetrahydrofolate + 1-(5'-Phosphoribosyl)-5-formamido-4-imidazolecarboxamide (R04560, EC 2.1.2.3). Catalysed by phosphoribosylaminoimidazolecarboxamide formyltransferase / IMP cyclohydrolase: purH (ACMX9P_02775).

Other genes on the map:
lpdA (ACMX9P_00590): dihydrolipoyl dehydrogenase [K00382; EC 1.8.1.4]
gcvH (ACMX9P_09545): glycine cleavage system H protein [K02437]
